Menaquinone biosynthesis in Arthrobacter ulcerisalmonis

Class: Quinol/quinone metabolism. Proteins placed by automatic annotation (unreviewed entries).

Sub-pathway: menaquinol from 1,4-dihydroxy-2-naphthoate
Step 1 of 2: 1,4-dihydroxy-2-naphthoate polyprenyltransferase (EC 2.5.1.74). Genes: menA (PSET11_01385, A0A3P5WLZ5)
  an all-trans-polyprenyl diphosphate + 1,4-dihydroxy-2-naphthoate + H(+) = a 2-demethylmenaquinol + CO2 + diphosphate [RHEA:26478]
Step 2 of 2: demethylmenaquinone methyltransferase (EC 2.1.1.163). Genes: ubiE_2 (PSET11_01468, A0A3P5X0Z2)
  a 2-demethylmenaquinol + S-adenosyl-L-methionine = a menaquinol + S-adenosyl-L-homocysteine + H(+) [RHEA:42640]

Not placed at a step:
Member: o-succinylbenzoate synthase (EC 4.2.1.113). Genes: catB (PSET11_01461, A0A3P5WMY0)
  (1R,6R)-6-hydroxy-2-succinyl-cyclohexa-2,4-diene-1-carboxylate = 2-succinylbenzoate + H2O [RHEA:10196]
Member: 2-succinyl-5-enolpyruvyl-6-hydroxy-3-cyclohexene-1-carboxylic-acid synthase (EC 2.2.1.9). Genes: menD (PSET11_01463, A0A3P5WU72)
  isochorismate + 2-oxoglutarate + H(+) = 5-enolpyruvoyl-6-hydroxy-2-succinyl-cyclohex-3-ene-1-carboxylate + CO2 [RHEA:25593]
Member: 1,4-dihydroxy-2-naphthoyl-CoA synthase (EC 4.1.3.36). Genes: menB (PSET11_01387, A0A3P5WZS0)
  2-succinylbenzoyl-CoA + H(+) = 1,4-dihydroxy-2-naphthoyl-CoA + H2O [RHEA:26562]
